Organism: Setaria italica
Source: SetariaCyc table of 20230103 (computationally predicted pathway/genome database)

Reactions in order:
1. sucrose + H2O => β-D-fructofuranose + D-glucopyranose (EC 3.2.1.26, 3.2.1.48)
   no enzyme is linked to this step in the database
2. D-glucopyranose + ATP => D-glucopyranose 6-phosphate + ADP + H+ (EC 2.7.1.1, 2.7.1.2)
   enzyme: glucokinase, encoded by Seita.3G109600
3. α-D-glucose 6-phosphate <=> β-D-fructofuranose 6-phosphate (EC 5.3.1.9)
   enzyme: glucose-6-phosphate isomerase, encoded by Seita.9G071300, Seita.2G235900
4. β-D-fructofuranose + ATP => H+ + β-D-fructofuranose 6-phosphate + ADP (EC 2.7.1.4)
   enzyme: fructokinase, encoded by Seita.5G411800, Seita.5G383200, Seita.9G173300, Seita.6G090000, Seita.4G101200
   follows step 1

Genes (8): Seita.3G109600, Seita.9G071300, Seita.2G235900, Seita.5G411800, Seita.5G383200, Seita.9G173300, Seita.6G090000, Seita.4G101200

Pathway name: sucrose degradation III (sucrose invertase)

Identifier: PWY-621
Synonyms: sucrose mobilization
Pathway class: Sucrose Degradation
Evidence in the reference record: computational

Summary (from the reference record of this pathway):
In plants, sucrose is cleaved by either invertase or sucrose synthase. Invertase activity is found in the cytoplasm, vacuole, and apoplast, whereas sucrose cleavage by sucrose synthase is only found in the cytoplasm. Hexoses derived from sucrose degradation are used to meet the energy and substrate requirements for plant growth or are used in the synthesis of fructans, starch, and cellulose.
